EMBL GEMs Desulfurella amilsii TR1: TCA cycle
Organism: Desulfurella amilsii TR1
3 reactions and 4 genes.
The model file names no subsystems; reactions are grouped by the subsystem or pathway that their identifiers have in BiGG, VMH, KEGG or MetaCyc, so a group may be only a fragment of its pathway.

1. Pyruvate carboxylase (PC), EC 6.4.1.1
   ATP + Bicarbonate + Pyruvate -> ADP + H+ + Oxaloacetate + Phosphate  (cytosol)
   Genes: WP_086033282.1 or WP_086034219.1 or (WP_086034219.1 and WP_086034220.1)

2. Pyruvate dehydrogenase (dihydrolipoamide dehydrogenase) reversible (PDHcr), EC 1.8.1.4
   NAD+ + Dihydrolipoamide -> H+ + NADH + Lipoamide  (cytosol)
   Genes: WP_086034760.1

3. Oxoglutarate dehydrogenase (lipoamide) (AKGDa), EC 1.2.4.2
   2-Oxoglutarate + H+ + Lipoamide <-> CO2 + S Succinyldihydrolipoamide  (cytosol)